Transport, Outer Membrane in Herbaspirillum seropedicae Z67
Subsystem of EMBL GEMs Herbaspirillum seropedicae Z67, a genome-scale metabolic model of Herbaspirillum seropedicae Z67. It holds 26 reactions and 12 genes.
The model file names no subsystems; reactions are grouped by the subsystem or pathway that their identifiers have in BiGG, VMH, KEGG or MetaCyc, so a group may be only a fragment of its pathway.

reaction | equation | compartment | EC | gene rule | PMID
Ketogluconate transport via diffusion  extracellular to periplasm | 2-Dehydro-D-gluconate [extracellular space] ⇌ 2-Dehydro-D-gluconate [periplasm] | several | - | - | -
3,4DHBZt2 | 3,4-Dihydroxybenzoate [extracellular space] ⇌ 3,4-Dihydroxybenzoate [periplasm] | several | - | ACP92_RS08935 | -
DHCINM transport via diffusion  extracellular to periplasm | 3,4-Dihydroxy-trans-cinnamate [extracellular space] ⇌ 3,4-Dihydroxy-trans-cinnamate [periplasm] | several | - | - | -
3-methylbutanoic acid transport via diffusion (extracellular to periplasm) | 3-Methylbutanoic acid [extracellular space] ⇌ 3-Methylbutanoic acid [periplasm] | several | - | ACP92_RS20090 or pal | -
3OXOADPt LPAREN ex RPAREN | 3-Oxoadipate [extracellular space] ⇌ 3-Oxoadipate [periplasm] | several | - | - | -
4-Hydroxybenzoate transport (extracellular) | 4-Hydroxybenzoate [extracellular space] ⇌ 4-Hydroxybenzoate [periplasm] | several | - | ACP92_RS20090 or pal | -
Arsenate transporter (extracellular to periplasm) | Arsenate [extracellular space] ⇌ Arsenate [periplasm] | several | - | ACP92_RS20090 or pal | -
Butanol transport via diffusion (extracellular to periplasm) | Butanol [extracellular space] ⇌ Butanol [periplasm] | several | - | ACP92_RS20090 or pal | -
Benzaldehyde transport via diffusion (Extra-organism to periplasm) | Benzaldehyde [periplasm] ⇌ Benzaldehyde [extracellular space] | several | - | ACP92_RS20090 or pal | -
Benzoate transport via diffusion (extracellular to periplasm) | Benzoate [extracellular space] ⇌ Benzoate [periplasm] | several | - | ACP92_RS20090 or pal | -
CHOLS LPAREN ex RPAREN | Choline sulfate [extracellular space] ⇌ Choline sulfate [periplasm] | several | - | cysM | -
Conyferyl alcohol transport via diffusion  extracellular to periplasm | Coniferol [extracellular space] ⇌ Coniferol [periplasm] | several | - | - | -
Cromate transport via diffusion (extracellular to periplasm) | Chromate [extracellular space] ⇌ Chromate [periplasm] | several | - | ACP92_RS20090 or pal | -
Fe-enterobactin transport via ton system (extracellular) | Fe-enterobactin [extracellular space] + H+ [periplasm] → H+ [cytosol] + Fe-enterobactin [periplasm] | several | - | - | -
Guanine transport via diffusion (extracellular to periplasm) | Guanine [extracellular space] ⇌ Guanine [periplasm] | several | - | ACP92_RS20090 or pal | -
4-hydroxyphenylacetate transport via diffusion (extracellular to periplasm) | 4-Hydroxyphenylacetate [extracellular space] ⇌ 4-Hydroxyphenylacetate [periplasm] | several | - | - | -
Isobutyrate transport via diffusion (extracellular to periplasm) | Isobutyrate [extracellular space] ⇌ Isobutyrate [periplasm] | several | - | ACP92_RS20090 or pal | -
KDO(2)-lipid IV A transport via vector (periplasm to extracellular) | KDO(2)-lipid IV(A) [periplasm] → KDO(2)-lipid IV(A) [extracellular space] | several | - | - | -
Oxalate:Formate antiporter (extracellular to periplasm) | Oxalate [extracellular space] ⇌ Oxalate [periplasm] | several | - | ACP92_RS20090 or pal | -
Salmochelin S4 Fe III transport via ton system extracellular | H+ [periplasm] + Salmochelin-S4-Fe-III [extracellular space] → H+ [cytosol] + Salmochelin-S4-Fe-III [periplasm] | several | - | ACP92_RS03020 and ACP92_RS03025 and ACP92_RS13020 and ACP92_RS13180 | -
T4HCINNM transport via diffusion  extracellular to periplasm | Trans 4 Hydroxycinnamate [extracellular space] ⇌ Trans 4 Hydroxycinnamate [periplasm] | several | - | - | -
Toluene  outer membrane porin transport | Toluene [extracellular space] ⇌ Toluene [periplasm] | several | - | ACP92_RS20090 or pal | -
Novobiocin transport via diffusion (extracellular to periplasm) | Novobiocin [extracellular space] ⇌ Novobiocin [periplasm] | several | - | none (spontaneous) | -
Novobiocin transport via TolC system | H+ [periplasm] + Novobiocin [periplasm] → H+ [cytosol] + Novobiocin [extracellular space] | several | - | (ACP92_RS06780 and ACP92_RS06785 and ACP92_RS14400) or (ACP92_RS06780 and ACP92_RS14400 and ACP92_RS23005) | -
Rifampin transport via diffusion (extracellular to periplasm) | Rifampin [extracellular space] ⇌ Rifampin [periplasm] | several | - | none (spontaneous) | -
Rifampin transport via TolC system | H+ [periplasm] + Rifampin [periplasm] → H+ [cytosol] + Rifampin [extracellular space] | several | - | (ACP92_RS06780 and ACP92_RS06785 and ACP92_RS14400) or (ACP92_RS06780 and ACP92_RS14400 and ACP92_RS23005) | -

Genes: ACP92_RS08935, ACP92_RS20090, pal, cysM, ACP92_RS06780, ACP92_RS06785, ACP92_RS14400, ACP92_RS23005, ACP92_RS03020, ACP92_RS03025, ACP92_RS13020, ACP92_RS13180